Organism: Ewingella americana. Proteins placed by automatic annotation (unreviewed entries).

Member: enoyl-CoA hydratase (EC 4.2.1.17); 3-hydroxyacyl-CoA dehydrogenase (EC 1.1.1.35); 3-hydroxybutyryl-CoA epimerase (EC 5.1.2.3); Delta(3)-Delta(2)-enoyl-CoA isomerase (EC 5.3.3.8). Genes: fadB (EAH77_19490, A0A502G7L0)
  a (3S)-3-hydroxyacyl-CoA = a (2E)-enoyl-CoA + H2O [RHEA:16105]
  a (3S)-3-hydroxyacyl-CoA + NAD(+) = a 3-oxoacyl-CoA + NADH + H(+) [RHEA:22432]
  a 4-saturated-(3S)-3-hydroxyacyl-CoA = a (3E)-enoyl-CoA + H2O [RHEA:20724]
  (3S)-3-hydroxybutanoyl-CoA = (3R)-3-hydroxybutanoyl-CoA [RHEA:21760]
  a (3E)-enoyl-CoA = a 4-saturated (2E)-enoyl-CoA [RHEA:45228]
  a (3Z)-enoyl-CoA = a 4-saturated (2E)-enoyl-CoA [RHEA:45900]
Member: long-chain-acyl-CoA dehydrogenase (EC 1.3.8.8); medium-chain acyl-CoA dehydrogenase (EC 1.3.8.7). Genes: EAH77_22835 (A0A502G2P2)
  a long-chain 2,3-saturated fatty acyl-CoA + oxidized [electron-transfer flavoprotein] + H(+) = a long-chain (2E)-enoyl-CoA + reduced [electron-transfer flavoprotein] [RHEA:17721]
  a medium-chain 2,3-saturated fatty acyl-CoA + oxidized [electron-transfer flavoprotein] + H(+) = a medium-chain (2E)-enoyl-CoA + reduced [electron-transfer flavoprotein] [RHEA:14477]
Member: acetyl-CoA C-acyltransferase (EC 2.3.1.16). Genes: fadA (EAH77_19495, A0A502G7L2), fadI (EAH77_07315, A0A502GQV0)
  an acyl-CoA + acetyl-CoA = a 3-oxoacyl-CoA + CoA [RHEA:21564]
Member: 3-hydroxyacyl-CoA dehydrogenase (EC 1.1.1.35). Genes: fadJ (EAH77_07320, A0A502GM31)
  a (3S)-3-hydroxyacyl-CoA + NAD(+) = a 3-oxoacyl-CoA + NADH + H(+) [RHEA:22432]

Pathway: fatty acid beta-oxidation (lipid metabolism) in Ewingella americana.
